Iron-sulfur cluster biosynthesis in Desulfuromusa kysingii

Class: Cofactor biosynthesis. Proteins placed by automatic annotation (unreviewed entries).

Member: cysteine desulfurase (EC 2.8.1.7). Genes: iscS (SAMN05660420_01401, A0A1H3YVW6)
  (sulfur carrier)-H + L-cysteine = (sulfur carrier)-SH + L-alanine [RHEA:43892]
